PRPF6: predicted functional interactions
Reactome functional interaction network. Organism: Homo sapiens.

PRPF6 has a predicted functional interaction (classifier score) with DDX17 (0.88), DDX41 (0.88), DHX8 (0.93), EXOSC8 (0.88), HNRNPLL (0.89), LSM1 (0.89), NPM1 (0.88), PARP1 (0.88), RBM14 (0.88), RFXANK (0.93), SF1 (0.93), SRPK2 (0.89), TAF15 (0.88), TBX5 (0.91), TFIP11 (0.94), THRAP3 (0.89), YWHAB (0.88), ZNF326 (0.91).